Organism: Punica granatum
Source: MapMan bin assignment (PLAZA 5.0)

Protein (2):
PGR083G2614, PGR102G0679

Regulatory protein (2):
PGR004G1902, PGR042G3490

Regulatory protein (4):
PGR031G1604, PGR031G2529, PGR083G0706, PGR142G0168

Matrix polysaccharide-trafficking kinesin (1):
PGR031G3344

MapMan bin: Cell wall organisation > cellulose > cellulose synthase complex (CSC) > microtubule-dependent CSC insertion
Identifier: 21.1.1.4
Parent bin: Cell wall organisation > cellulose > cellulose synthase complex (CSC)
Child terms with annotated genes: Cell wall organisation > cellulose > cellulose synthase complex (CSC) > microtubule-dependent CSC insertion > microtubule-interacting protein (CC) (2); Cell wall organisation > cellulose > cellulose synthase complex (CSC) > microtubule-dependent CSC insertion > regulatory protein (CSI) (2); Cell wall organisation > cellulose > cellulose synthase complex (CSC) > microtubule-dependent CSC insertion > regulatory protein (CMU) (4); Cell wall organisation > cellulose > cellulose synthase complex (CSC) > microtubule-dependent CSC insertion > matrix polysaccharide-trafficking kinesin (FRA) (1)
